# TGF-beta signaling pathway - Varanus komodoensis (Komodo dragon)
KEGG pathway vko04350
Organism: Varanus komodoensis (Komodo dragon) (Eukaryotes > Animals > Reptiles > Squamata)
Derived from the reference map by orthology, which does not show that the pathway is active here.
Class: Environmental Information Processing > Signal transduction

Interactions and regulation (reference wiring, genes placed by orthology):
- BMP2 group (BMP2, BMP6, 123018689 [BMP2], 123025775 [BMP4]) activates BMPR1A/BMPR1B/ACVR1.
- BMPR1A/BMPR1B/ACVR1 activates SMAD1/SMAD5/SMAD9 by phosphorylation.
- BMPR1A/BMPR1B/ACVR1 binds BMPR2/ACVR2A and the complex of HJV/123026539 [HJV] + NEO1.
- INHBB activates BMPR1A/BMPR1B/ACVR1.
- The complex of SMAD4/123019736 [SMAD4]/123032680 [SMAD4] + SMAD1/SMAD5/SMAD9 induces expression of HAMP.
- Fe3+ binds MELTF.
- NEO1 binds HJV/123026539 [HJV].
- RGMA/RGMB binds BMPR1A/BMPR1B/ACVR1.
- SMAD1/SMAD5/SMAD9 activates SMAD4/123019736 [SMAD4]/123032680 [SMAD4].
- TFR2 binds HJV/123026539 [HJV].
- GREM1/GREM2 inhibits BMP5 group (BMP2, BMP5, BMP6, BMP7, BMP8A, GDF5, GDF6, GDF7, AMH, 123018689 [BMP2], 123025775 [BMP4]).
- BMP5 group activates BMPR2/AMHR2.
- 123031086 [NBL1] inhibits BMP5 group.
- CHRD inhibits BMP5 group.
- BMP2/123018689 [BMP2]/123025775 [BMP4] activates BMPR1A/BMPR1B/ACVR1.
- NOG/123025213 [NOG] inhibits BMP5 group.
- BAMBI inhibits BMPR1A/BMPR1B/ACVR1.
- The complex of SMAD4/123019736 [SMAD4]/123032680 [SMAD4] + SMAD1/SMAD5/SMAD9 induces expression of ID1 group (ID1, ID2, ID3, ID4).
- MAPK1/MAPK3 inhibits SMAD1/SMAD5/SMAD9 and SMAD2/SMAD3.
- SMAD2/SMAD3 activates SMAD4/123019736 [SMAD4]/123032680 [SMAD4].
- TMEM53/123023828 [TMEM53] inhibits SMAD1/SMAD5/SMAD9.
- LEMD3 inhibits SMAD1/SMAD5/SMAD9 and SMAD2/SMAD3.
- THBS1 inhibits LTBP1.
- LTBP1 inhibits TGFB1 group (TGFB1, TGFB2, TGFB3, 123032486 [TGFB2]).
- TGFB1 group activates TGFBR2/123027347 [TGFBR2].
- TGFBR2/123027347 [TGFBR2] activates RHOA/123024042 [RHOA] and PPP2R1A/PPP2CB.
- PPP2R1A/PPP2CB activates RPS6KB1/RPS6KB2 by dephosphorylation.
- RHOA/123024042 [RHOA] activates ROCK1.
- DCN inhibits TGFB1 group.
- 123033301 [IFNG] indirectly activates SMAD6/SMAD7/123032675 [SMAD6].
- SMAD6/SMAD7/123032675 [SMAD6] inhibits SMAD2/SMAD3 and SMAD1/SMAD5/SMAD9.
- SMAD6/SMAD7/123032675 [SMAD6] binds SMURF1/SMURF2.
- SMURF1/SMURF2 inhibits the complex of TGFBR2/123027347 [TGFBR2] + TGFBR1.
- TNF indirectly activates SMAD6/SMAD7/123032675 [SMAD6].
- BAMBI inhibits TGFBR1.
- TGFBR1 activates SMAD2/SMAD3 by phosphorylation.
- ZFYVE9/ZFYVE16 dissociates from SMAD2/SMAD3.
- The complex of SMAD4/123019736 [SMAD4]/123032680 [SMAD4] + SMAD2/SMAD3 activates the complex of TFDP1 + E2F4/E2F5 + RBL1.
- The complex of TFDP1 + E2F4/E2F5 + RBL1 represses expression of MYC.
- MYC inhibits 123022416 [CDKN2B]/123022417 [CDKN2B].
- The complex of SKP1 + CUL1 + RBX1 inhibits SMAD2/SMAD3.
- SKI binds the complex of NCOR1 + SKIL + HDAC1/HDAC2 + SIN3A.
- The complex of SKI + NCOR1 + SKIL + HDAC1/HDAC2 + SIN3A inhibits SMAD4/123019736 [SMAD4]/123032680 [SMAD4].
- FMOD inhibits TGFB1 group.
- EMP3 binds TGFBR2/123027347 [TGFBR2].
- LRRC32/NRROS activates TGFB1 group by binding.
- TGIF1/TGIF2 inhibits SMAD2/SMAD3.
- The complex of SP1 + CREBBP/EP300 induces expression of 123022416 [CDKN2B]/123022417 [CDKN2B].
- FST inhibits INHBA/INHBB/INHBE.
- INHBA/INHBB/INHBE activates ACVR2A/ACVR2B.
- INHBA/INHBB/INHBE inhibits TGFB1 group and NODAL.
- NODAL activates ACVR2A/ACVR2B.
- 123032395 [LEFTY] inhibits TGFB1 group and NODAL.
- BAMBI inhibits ACVR1/ACVR1B.
- ACVR1/ACVR1B activates SMAD2/SMAD3 by phosphorylation.
- ACVR1B/ACVR1C activates SMAD2/SMAD3 by phosphorylation.
- The complex of SMAD4/123019736 [SMAD4]/123032680 [SMAD4] + SMAD2/SMAD3 induces expression of PITX2.

Genes:
- CHRD (123025686): chordin [K04657]
- NOG (123019312): noggin [K04658]
- 123025213: noggin-2-like [K04658]
- 123031086: neuroblastoma suppressor of tumorigenicity 1-like [K19558]
- GREM1 (123026887): gremlin-1 [K23318]
- GREM2 (123032572): gremlin-2 [K23318]
- THBS1 (123026431): thrombospondin-1 [K16857]
- DCN (123036482): decorin [K04660]
- FMOD (123034171): fibromodulin [K08121]
- 123032395: left-right determination factor 2-like [K04668]
- FST (123031452): follistatin isoform X1 [K04661]
- 123018689: bone morphogenetic protein 2-like [K21283]
- BMP2 (123030433): bone morphogenetic protein 2 isoform X1 [K21283]
- 123025775: bone morphogenetic protein 2-like isoform X1 [K04662]
- BMP6 (123036088): bone morphogenetic protein 6 [K16620]
- INHBB (123027545): inhibin beta B chain [K22687]
- MELTF (123024752): melanotransferrin [K14736]
- BMP5 (123019059): bone morphogenetic protein 5 [K04663]
- BMP7 (123036492): bone morphogenetic protein 7 [K16621]
- BMP8A (123017858): bone morphogenetic protein 8A [K16622]
- GDF5 (123031989): growth/differentiation factor 5 [K04664]
- GDF6 (123020503): growth/differentiation factor 6 [K20012]
- GDF7 (123030850): growth/differentiation factor 7 [K20013]
- AMH (123035365): muellerian-inhibiting factor [K04665]
- 123033301: interferon gamma-like [K04687]
- TNF (123018023): tumor necrosis factor [K03156]
- THSD4 (123027780): thrombospondin type-1 domain-containing protein 4 isoform X1 [K23377]
- FBN1 (123027703): fibrillin-1 [K06825]
- LTBP1 (123033925): latent-transforming growth factor beta-binding protein 1 isoform X1 [K19559]
- TGFB1 (123025913): transforming growth factor beta-1 proprotein isoform X1 [K13375]
- TGFB2 (123021868): transforming growth factor beta-2 proprotein isoform X1 [K13376]
- 123032486: transforming growth factor beta-2 proprotein-like [K13376]
- TGFB3 (123026416): transforming growth factor beta-3 proprotein [K13377]
- INHBA (123035711): inhibin beta A chain [K04667]
- INHBE (123029849): inhibin beta E chain [K22689]
- NODAL (123027039): nodal homolog [K04666]
- BMPR1A (123018366): bone morphogenetic protein receptor type-1A [K04673; EC 2.7.11.30]
- BMPR1B (123023062): bone morphogenetic protein receptor type-1B [K13578; EC 2.7.11.30]
- ACVR1 (123016962): activin receptor type-1 isoform X1 [K04675; EC 2.7.11.30]
- BMPR2 (123024245): bone morphogenetic protein receptor type-2 isoform X1 [K04671; EC 2.7.11.30]
- ACVR2A (123027299): activin receptor type-2A [K04670; EC 2.7.11.30]
- 123026539: hemojuvelin-like [K23100]
- HJV (123032879): hemojuvelin [K23100]
- NEO1 (123033740): neogenin [K06766]
- TFR2 (123016621): transferrin receptor protein 2 [K23910]
- RGMA (123030790): repulsive guidance molecule A [K23096]
- RGMB (123031574): repulsive guidance molecule B [K06847]
- AMHR2 (123029799): anti-Muellerian hormone type-2 receptor [K04672; EC 2.7.11.30]
- TGFBR1 (123034988): TGF-beta receptor type-1 isoform X1 [K04674; EC 2.7.11.30]
- TGFBR2 (123016834): TGF-beta receptor type-2 isoform X1 [K04388; EC 2.7.11.30]
- 123027347: TGF-beta receptor type-2-like [K04388; EC 2.7.11.30]
- EMP3 (123032279): epithelial membrane protein 3 [K26257]
- LRRC32 (123033573): transforming growth factor beta activator LRRC32 [K26316]
- NRROS (123024836): transforming growth factor beta activator LRRC33 [K26317]
- ACVR1B (123019247): activin receptor type-1B isoform X1 [K13567; EC 2.7.11.30]
- ACVR2B (123020939): activin receptor type-2B [K13596; EC 2.7.11.30]
- ACVR1C (123017183): activin receptor type-1C [K13568; EC 2.7.11.30]
- BAMBI (123020953): BMP and activin membrane-bound inhibitor homolog [K10162]
- SMAD1 (123023717): mothers against decapentaplegic homolog 1 isoform X1 [K04676]
- SMAD5 (123035774): mothers against decapentaplegic homolog 5 isoform X1 [K16790]
- SMAD9 (123029304): mothers against decapentaplegic homolog 9 isoform X1 [K16791]
- SMAD2 (123023962): mothers against decapentaplegic homolog 2 isoform X1 [K04500]
- SMAD3 (123030741): mothers against decapentaplegic homolog 3 [K23605]
- 123019736: mothers against decapentaplegic homolog 4-like isoform X1 [K04501]
- SMAD4 (123024015): mothers against decapentaplegic homolog 4 isoform X1 [K04501]
- 123032680: mothers against decapentaplegic homolog 4-like isoform X1 [K04501]
- SMAD6 (123030800): mothers against decapentaplegic homolog 6 isoform X1 [K04677]
- 123032675: mothers against decapentaplegic homolog 6-like isoform X1 [K04677]
- SMAD7 (123024001): mothers against decapentaplegic homolog 7 isoform X1 [K19631]
- SMURF1 (123024935): E3 ubiquitin-protein ligase SMURF1 isoform X1 [K04678; EC 2.3.2.26]
- SMURF2 (123033136): E3 ubiquitin-protein ligase SMURF2 [K04678; EC 2.3.2.26]
- ZFYVE9 (123023341): zinc finger FYVE domain-containing protein 9 isoform X1 [K04679]
- ZFYVE16 (123031261): zinc finger FYVE domain-containing protein 16 [K04679]
- RBX1 (123036074): E3 ubiquitin-protein ligase RBX1 [K03868; EC 2.3.2.32]
- CUL1 (123017636): cullin-1 [K03347]
- SKP1 (123035727): S-phase kinase-associated protein 1 [K03094]
- MAPK1 (123028606): mitogen-activated protein kinase 1 [K04371; EC 2.7.11.24]
- MAPK3 (123032171): mitogen-activated protein kinase 3 [K04371; EC 2.7.11.24]
- 123023828: transmembrane protein 53-A-like [K28359]
- TMEM53 (123029385): transmembrane protein 53 [K28359]
- LEMD3 (123019846): inner nuclear membrane protein Man1 [K19410]
- 123024042: transforming protein RhoA-like [K04513]
- RHOA (123034124): transforming protein RhoA [K04513]
- ROCK1 (123020462): rho-associated protein kinase 1 isoform X1 [K04514; EC 2.7.11.39]
- PPP2R1A (123017456): serine/threonine-protein phosphatase 2A 65 kDa regulatory subunit A alpha isoform [K03456]
- PPP2CB (123017499): serine/threonine-protein phosphatase 2A catalytic subunit beta isoform [K04382; EC 3.1.3.16]
- RPS6KB1 (123023410): ribosomal protein S6 kinase beta-1 isoform X1 [K04688; EC 2.7.11.1]
- RPS6KB2 (123027403): ribosomal protein S6 kinase beta-2 [K04688; EC 2.7.11.1]
- HAMP (123017429): hepcidin [K23106]
- ID1 (123036284): DNA-binding protein inhibitor ID-1 [K04680]
- ID2 (123017280): DNA-binding protein inhibitor ID-2 [K17693]
- ID3 (123026078): DNA-binding protein inhibitor ID-3 [K17694]
- ID4 (123021676): DNA-binding protein inhibitor ID-4 [K17695]
- RBL1 (123031996): retinoblastoma-like protein 1 isoform X1 [K04681]
- E2F4 (123018060): transcription factor E2F4 [K04682]
- E2F5 (123020469): transcription factor E2F5 [K04682]
- TFDP1 (123023066): transcription factor Dp-1 isoform X1 [K04683]
- CREBBP (123024971): CREB-binding protein isoform X1 [K04498; EC 2.3.1.48]
- EP300 (123036524): histone acetyltransferase p300 isoform X1 [K04498; EC 2.3.1.48]
- SP1 (123029773): transcription factor Sp1 isoform X1 [K04684]
- SKIL (123025616): ski-like protein isoform X1 [K18499]
- SKI (123030913): ski oncogene isoform X1 [K26503]
- SIN3A (123027660): paired amphipathic helix protein Sin3a isoform X1 [K11644]
- HDAC1 (123020772): histone deacetylase 1 [K06067; EC 3.5.1.98]
- HDAC2 (123021437): histone deacetylase 2 isoform X1 [K06067; EC 3.5.1.98]
- NCOR1 (123023577): nuclear receptor corepressor 1 isoform X1 [K04650]
- TGIF1 (123020355): homeobox protein TGIF1 [K19383]
- TGIF2 (123031987): homeobox protein TGIF2 [K19553]
- MYC (123033703): myc proto-oncogene protein isoform X1 [K04377]
- 123022416: cyclin-dependent kinase 4 inhibitor B-like [K04685]
- 123022417: cyclin-dependent kinase 4 inhibitor B-like [K04685]
- PITX2 (123022911): pituitary homeobox 2 isoform X1 [K04686]
